AMP biosynthesis via de novo pathway in Cyclopterus lumpus

Class: Purine metabolism. Proteins placed by automatic annotation (unreviewed entries).

Sub-pathway: AMP from IMP
Step 1 of 2: adenylosuccinate synthase (EC 6.3.4.4). Genes: adss2 (A0A8C2XG82), ADSS (A0A8C2XJP1), ADSSL1 (A0A8C2ZQI7), adss1 (A0A8C2ZQJ6), adssl (A0A8C3B0Q7)
  IMP + L-aspartate + GTP = N(6)-(1,2-dicarboxyethyl)-AMP + GDP + phosphate + 2 H(+) [RHEA:15753]
Step 2 of 2: adenylosuccinate lyase (EC 4.3.2.2). Genes: adsl (A0A8C2ZD46)
  N(6)-(1,2-dicarboxyethyl)-AMP = fumarate + AMP [RHEA:16853]
  (2S)-2-[5-amino-1-(5-phospho-beta-D-ribosyl)imidazole-4-carboxamido]succinate = 5-amino-1-(5-phospho-beta-D-ribosyl)imidazole-4-carboxamide + fumarate [RHEA:23920]
Step 2 of 2: adenylosuccinate lyase (EC 4.3.2.2). Genes: adsl (A0A8C2ZD93)
  (2S)-2-[5-amino-1-(5-phospho-beta-D-ribosyl)imidazole-4-carboxamido]succinate = 5-amino-1-(5-phospho-beta-D-ribosyl)imidazole-4-carboxamide + fumarate [RHEA:23920]
  N(6)-(1,2-dicarboxyethyl)-AMP = fumarate + AMP [RHEA:16853]
